MapMan bin: Nucleotide metabolism > pyrimidines > de novo biosynthesis > CTP synthetase
Species: Schrenkiella parvula
Database: MapMan bin assignment (PLAZA 5.0)
Identifier: 6.2.1.6
Parent bin: Nucleotide metabolism > pyrimidines > de novo biosynthesis

Genes assigned to this bin (5):
- Sp1g26710
- Sp3g10820
- Sp4g17170
- Sp6g02020
- Sp7g18660
